Organism: Lentzea guizhouensis DHS C013, genome GCF_001701025.1 (Actinomycetota); 1 of 14 orthologous groups of one pathway present.

- ArlK, Pre-archaellin peptidase ArlK/FlaK/PibD, includes N-terminal A24 peptidase domain (COG6082): BBK82_RS45980 (WP_065920530.1, 150 aa)
Not found in this genome: ArlA (COG1681), ArlJ (COG1955), ArlH (COG2874), ArlD (COG3351), ArlC (COG3352), ArlF (COG3353), ArlG (COG3354), AbfR1 (COG3355), ArnR (COG4742), ArlX (COG6090), CheF (COG2469), EarA (COG3373), TbsP (COG6084)

Pathway or system: Archaella.
